CRISPR-Cas system in Persephonella marina EX-H1

Genome GCF_000021565.1 (Aquificota); 9 of 46 orthologous groups present.

- Cas3, CRISPR-Cas type I system-associated endonuclease/helicase Cas3 (COG1203): PERMA_RS06640 (WP_012676604.1, 749 aa)
- Cas2, CRISPR/Cas system-associated endoribonuclease Cas2 (COG1343): PERMA_RS06670 (WP_012675710.1, 88 aa)
- Cas4, CRISPR/Cas system-associated exonuclease Cas4, RecB family (COG1468): PERMA_RS06650 (WP_015899034.1, 170 aa), PERMA_RS10320 (WP_012675186.1, 234 aa), PERMA_RS10680 (WP_274377784.1, 146 aa)
- Cas1, CRISPR-Cas system-associated integrase Cas1 (COG1518): PERMA_RS06665 (WP_012676200.1, 331 aa)
- Cas6, CRISPR/Cas system endoribonuclease Cas6, RAMP superfamily (COG1583): PERMA_RS05425 (WP_012676582.1, 267 aa), PERMA_RS06610 (WP_012676602.1, 265 aa), PERMA_RS08740 (WP_012675739.1, 266 aa)
- Cas5, CRISPR/Cas system-associated protein Cas5, RAMP superfamily (COG1688): PERMA_RS06635 (WP_041531102.1, 240 aa)
- Cas7, CRISPR-Cas system type I effector complex subunit Cas7,  RAMP superfamily (COG1857): PERMA_RS06620 (WP_012676358.1, 310 aa)
- Csa3, CRISPR-associated protein Csa3, CARF domain (COG3415): PERMA_RS06515 (WP_012676532.1, 619 aa)
- Cas8b2, CRISPR-Cas system type I-B effector complex large subunit Cas8b2 (COG5939): PERMA_RS06615 (WP_012675210.1, 567 aa)
Not found in this genome: Csm5 (COG1332), Cmr4 (COG1336), Csm3 (COG1337), Cas10 (COG1353), Cmr1 (COG1367), Csm2 (COG1421), Csx1 (COG1517), Csm4 (COG1567), Cmr6 (COG1604), Cmr3 (COG1769), Cas3 (COG2254), Cmr5 (COG3337), Cas9 (COG3513), Cas7 (COG3649), Csm6 (COG4006), Cas4 (COG4343), Cas6a (COG5551), Cas10d (COG5930), Cas12a (COG5931), Cas3f (COG5932), Cas5f (COG5933), Cas6e (COG5934), Cas6f (COG5935), Cas7f (COG5936), Cas8a4 (COG5937), Cas8b1 (COG5938), Cas8b3 (COG5940), Cas8c (COG5941), Cas8e (COG5942), Cas8f (COG5943), Cas8g1 (COG5944), Csb1gr7 (COG5945), Csb5gr5 (COG5946), Csc1gr5 (COG5947), Csc2gr7 (COG5948), Cse2gr11 (COG5949), Csx10gr5 (COG5950)
